Organism: Thermus thermophilus HB27. Proteins placed by automatic annotation (unreviewed entries).

Sub-pathway: dUMP from dCTP (dUTP route)
Step 1 of 2: dCTP deaminase (EC 3.5.4.13). Genes: dcd (TT_C1864, Q72GI4)
  dCTP + H2O + H(+) = dUTP + NH4(+) [RHEA:22680]

Pathway: dUMP biosynthesis (pyrimidine metabolism) in Thermus thermophilus HB27.
